A KEGG organism pathway
Organism: Pyramidobacter piscolens (Prokaryotes > Bacteria > Synergistota > Pyramidobacter)
Genes are placed on KEGG's reference pathway by orthology. The organism may not use every step.

## Reaction sequence 1 (genes listed for only part of it)
(1) D-Glucose 1-phosphate => dTDP-glucose. dTTP + D-Glucose 1-phosphate <=> Diphosphate + dTDP-glucose (R02328, EC 2.7.7.24). Catalysed by glucose-1-phosphate thymidylyltransferase: rmlA_1 (CE91St28_07830), rmlA_2 (CE91St28_08580).
(2) dTDP-glucose => dTDP-4-oxo-6-deoxy-D-glucose. dTDP-glucose <=> dTDP-4-oxo-6-deoxy-D-glucose + H2O (R06513, EC 4.2.1.46). Catalysed by dTDP-glucose 4,6-dehydratase: CE91St28_08590.
(3) dTDP-4-oxo-6-deoxy-D-glucose => dTDP-4-dehydro-beta-L-rhamnose. Reaction R06514. No gene is listed for this step.
(4) dTDP-4-dehydro-beta-L-rhamnose => dTDP-L-rhamnose. Reaction R02777. No gene is listed for this step.

The pathway described above: Polyketide sugar unit biosynthesis - Pyramidobacter piscolens
KEGG pathway ppio00523
Class: Metabolism > Metabolism of terpenoids and polyketides
